Methylglyoxal Metabolism in Salinispora arenicola CNS 205
Subsystem of EMBL GEMs Salinispora arenicola CNS 205, a genome-scale metabolic model of Salinispora arenicola CNS 205. It holds 4 reactions and 3 genes.
The model file names no subsystems; reactions are grouped by the subsystem or pathway that their identifiers have in BiGG, VMH, KEGG or MetaCyc, so a group may be only a fragment of its pathway.

- H2O + (R)-S-Lactoylglutathione => Reduced glutathione + H+ + D-Lactate in the cytosol. Hydroxyacylglutathione hydrolase (EC 3.1.2.6), encoded by WP_012183017.1.
- H+ + D-Lactaldehyde + NADH <=> (R)-Propane-1,2-diol + NAD+ in the cytosol. Lacaldehyde reductase (R-propane-1,2-diol forming) (EC 1.1.1.77), no gene assigned.
- Dihydroxyacetone phosphate => Methylglyoxal + Phosphate in the cytosol. Methylglyoxal synthase (EC 4.2.3.3), encoded by WP_012182531.1 (can also be spontaneous).
- H+ + Methylglyoxal + NADPH => Acetol + NADP+ in the cytosol. Aldose reductase (methylglyoxal) (EC 1.1.1.-), encoded by WP_012181184.1.